Phosphatidylinositol phosphate biosynthesis in Actinophytocola xinjiangensis

Class: Phospholipid metabolism. Proteins placed by automatic annotation (unreviewed entries).

Member. Genes: BLA60_00090 (A0A7Z0WQS3)
  1,2-di-(9Z-octadecenoyl)-sn-glycero-3-cytidine-5'-diphosphate + 1D-myo-inositol 3-phosphate = 1,2-di-(9Z-octadecenoyl)-sn-glycero-3-phospho-(1D-myo-inositol-3-phosphate) + CMP + H(+) [RHEA:61216]
  a CDP-1,2-diacyl-sn-glycerol + 1D-myo-inositol 3-phosphate = a 1,2-diacyl-sn-glycero-3-phospho-(1D-myo-inositol-3-phosphate) + CMP + H(+) [RHEA:60504]
